A KEGG organism pathway
Organism: Sulfurisphaera javensis (Prokaryotes > Archaea > Thermoproteota > Sulfurisphaera)
Genes are placed on KEGG's reference pathway by orthology. The organism may not use every step.
Only part of this genome's gene assignments is listed here.

Reaction sequence 1 (genes listed for only part of it):
1) Acetyl-CoA <=> Acetoacetyl-CoA. 2 Acetyl-CoA <=> CoA + Acetoacetyl-CoA (R00238, EC 2.3.1.9). Catalysed by acetyl-CoA C-acetyltransferase: SJAV_02430, SJAV_02440, SJAV_07850, SJAV_10420, SJAV_10600, SJAV_15240, SJAV_23120.
2) Acetoacetyl-CoA + Acetyl-CoA => (S)-3-Hydroxy-3-methylglutaryl-CoA. Reaction R01978.
3) (S)-3-Hydroxy-3-methylglutaryl-CoA => (R)-Mevalonate. (R)-Mevalonate + CoA + 2 NADP+ <=> (S)-3-Hydroxy-3-methylglutaryl-CoA + 2 NADPH + 2 H+ (R02082, EC 1.1.1.34). Catalysed by hydroxymethylglutaryl-CoA reductase (NADPH): hmgA (SJAV_23140).
4) (R)-Mevalonate => (R)-5-Phosphomevalonate. ATP + (R)-Mevalonate <=> ADP + (R)-5-Phosphomevalonate (R02245, EC 2.7.1.36). Catalysed by mevalonate kinase: mvk (SJAV_05290).
5) (R)-5-Phosphomevalonate => (R)-5-Diphosphomevalonate. Reaction R03245.
6) (R)-5-Diphosphomevalonate => Isopentenyl diphosphate. ATP + (R)-5-Diphosphomevalonate <=> ADP + Orthophosphate + Isopentenyl diphosphate + CO2 (R01121, EC 4.1.1.33). Catalysed by diphosphomevalonate decarboxylase: mvaD (SJAV_20550).
7) Isopentenyl diphosphate <=> Dimethylallyl diphosphate (R01123, EC 5.3.3.2). Catalysed by isopentenyl-diphosphate Delta-isomerase: fni (SJAV_04080).

Reaction sequence 2:
1) Dimethylallyl diphosphate + Isopentenyl diphosphate => Geranyl diphosphate. Dimethylallyl diphosphate + Isopentenyl diphosphate <=> Diphosphate + Geranyl diphosphate (R01658, EC 2.5.1.1). Catalysed by geranylgeranyl diphosphate synthase, type I: gds (SJAV_04070).
2) Geranyl diphosphate + Isopentenyl diphosphate => trans,trans-Farnesyl diphosphate. Geranyl diphosphate + Isopentenyl diphosphate <=> Diphosphate + trans,trans-Farnesyl diphosphate (R02003, EC 2.5.1.10). Catalysed by geranylgeranyl diphosphate synthase, type I: gds.
3) trans,trans-Farnesyl diphosphate + Isopentenyl diphosphate => Geranylgeranyl diphosphate. trans,trans-Farnesyl diphosphate + Isopentenyl diphosphate <=> Diphosphate + Geranylgeranyl diphosphate (R02061, EC 2.5.1.29). Catalysed by geranylgeranyl diphosphate synthase, type I: gds.

Further reactions:
  Geranylgeranyl diphosphate => tritrans,heptacis-Undecaprenyl diphosphate. Geranylgeranyl diphosphate + 7 Isopentenyl diphosphate <=> 7 Diphosphate + tritrans,heptacis-Undecaprenyl diphosphate (R09730, EC 2.5.1.89). Catalysed by tritrans,polycis-undecaprenyl-diphosphate synthase [geranylgeranyl-diphosphate specific]: uppS (SJAV_11540).

This pathway is Terpenoid backbone biosynthesis - Sulfurisphaera javensis.
KEGG pathway sjv00900
Class: Metabolism > Metabolism of terpenoids and polyketides

Terpenoids, also known as isoprenoids, are a large class of natural products consisting of isoprene (C5) units. There are two biosynthetic pathways, the mevalonate pathway and the non-mevalonate pathway or the MEP/DOXP pathway, for the terpenoid building blocks: isopentenyl diphosphate (IPP) and dimethylallyl diphosphate (DMAPP). The action of prenyltransferases then generates higher-order building blocks: geranyl diphosphate (GPP), farsenyl diphosphate (FPP), and geranylgeranyl diphosphate (GGPP), which are the precursors of monoterpenoids (C10), sesquiterpenoids (C15), and diterpenoids (C20), respectively. Condensation of these building blocks gives rise to the precursors of sterols (C30) and carotenoids (C40). The MEP/DOXP pathway is absent in higher animals and fungi, but in green plants the MEP/DOXP and mevalonate pathways co-exist in separate cellular compartments. The MEP/DOXP pathway, operating in the plastids, is responsible for the formation of essential oil monoterpenes and linalyl acetate, some sesquiterpenes, diterpenes, and carotenoids and phytol. The mevalonate pathway, operating in the cytosol, gives rise to triterpenes, sterols, and most sesquiterpenes.

Modules complete in this genome:
  C10-C20 isoprenoid biosynthesis, bacteria (M00364)
  C10-C20 isoprenoid biosynthesis, archaea (M00365)
  C5 isoprenoid biosynthesis, mevalonate pathway (M00095)
